Arginine and proline metabolism - Paracoccus yeei
KEGG pathway pye00330
Organism: Paracoccus yeei (Prokaryotes > Bacteria > Alphaproteobacteria > Paracoccus)
Genes are placed on KEGG's reference pathway by orthology. The organism may not use every step.
Class: Metabolism > Amino acid metabolism

Proline biosynthesis, glutamate => proline (module M00015, complete in this genome):
1. L-Glutamate => L-Glutamyl 5-phosphate. ATP + L-Glutamate <=> ADP + L-Glutamyl 5-phosphate (R00239, EC 2.7.2.11). Catalysed by glutamate 5-kinase: A6J80_18130.
2. L-Glutamyl 5-phosphate => L-Glutamate 5-semialdehyde. L-Glutamate 5-semialdehyde + Orthophosphate + NADP+ <=> L-Glutamyl 5-phosphate + NADPH + H+ (R03313, EC 1.2.1.41). Catalysed by glutamate-5-semialdehyde dehydrogenase: A6J80_04650.
3. L-Glutamate 5-semialdehyde <=> (S)-1-Pyrroline-5-carboxylate. L-Glutamate 5-semialdehyde <=> (S)-1-Pyrroline-5-carboxylate + H2O (R03314). Non-enzymatic.
4. (S)-1-Pyrroline-5-carboxylate <=> L-Proline. L-Proline + NADP+ <=> (S)-1-Pyrroline-5-carboxylate + NADPH + H+ (R01251, EC 1.5.1.2). Catalysed by pyrroline-5-carboxylate reductase: A6J80_06220, A6J80_09285.

Polyamine biosynthesis, arginine => ornithine => putrescine (module M00134, complete in this genome):
1. L-Arginine => L-Ornithine. L-Arginine + H2O <=> L-Ornithine + Urea (R00551, EC 3.5.3.1). Catalysed by arginase: rocF (A6J80_16530), rocF (A6J80_07380).
2. L-Ornithine => Putrescine. L-Ornithine <=> Putrescine + CO2 (R00670, EC 4.1.1.17). Catalysed by ornithine decarboxylase: A6J80_11895.

Proline degradation, proline => glutamate (module M00970, complete in this genome):
1. L-Proline => (S)-1-Pyrroline-5-carboxylate. L-Proline + Quinone <=> (S)-1-Pyrroline-5-carboxylate + Hydroquinone (R01253, EC 1.5.5.2). Catalysed by RHH-type transcriptional regulator, proline utilization regulon repressor / proline dehydrogenase / delta 1-pyrroline-5-carboxylate dehydrogenase: A6J80_19430.
2. (S)-1-Pyrroline-5-carboxylate <=> L-Glutamate 5-semialdehyde. L-Glutamate 5-semialdehyde <=> (S)-1-Pyrroline-5-carboxylate + H2O (R03314). Non-enzymatic.
3. L-Glutamate 5-semialdehyde => L-Glutamate. L-Glutamate 5-semialdehyde + NADP+ + H2O <=> L-Glutamate + NADPH + H+ (R13148, EC 1.2.1.88). Catalysed by RHH-type transcriptional regulator, proline utilization regulon repressor / proline dehydrogenase / delta 1-pyrroline-5-carboxylate dehydrogenase: A6J80_19430.

GABA biosynthesis, prokaryotes, putrescine => GABA (module M00136, partly present):
1. Putrescine => gamma-L-Glutamylputrescine. Reaction R07414. No gene is listed for this step.
2. gamma-L-Glutamylputrescine => gamma-Glutamyl-gamma-aminobutyraldehyde. gamma-L-Glutamylputrescine + H2O + Oxygen <=> gamma-Glutamyl-gamma-aminobutyraldehyde + Ammonia + Hydrogen peroxide (R07415, EC 1.4.3.-). Catalysed by gamma-glutamylputrescine oxidase: A6J80_04040, A6J80_12615.
3. gamma-Glutamyl-gamma-aminobutyraldehyde => 4-(L-gamma-Glutamylamino)butanoate. gamma-Glutamyl-gamma-aminobutyraldehyde + NAD+ + H2O <=> 4-(L-gamma-Glutamylamino)butanoate + NADH + H+ (R07417, EC 1.2.1.99). Catalysed by 4-(gamma-glutamylamino)butanal dehydrogenase: A6J80_14410. Alternatively: gamma-Glutamyl-gamma-aminobutyraldehyde + NADP+ + H2O <=> 4-(L-gamma-Glutamylamino)butanoate + NADPH + H+ (R07418, EC 1.2.1.99). Catalysed by 4-(gamma-glutamylamino)butanal dehydrogenase: A6J80_14410.
4. 4-(L-gamma-Glutamylamino)butanoate => 4-Aminobutanoate. Reaction R07419. No gene is listed for this step.

Further reactions:
  L-Arginine => Agmatine. L-Arginine <=> Agmatine + CO2 (R00566, EC 4.1.1.19). Catalysed by arginine decarboxylase: A6J80_01140.
  N4-Acetylaminobutanal => 4-Acetamidobutanoate. N4-Acetylaminobutanal + NAD+ + H2O <=> 4-Acetamidobutanoate + NADH + H+ (R05050, EC 1.2.1.3). Catalysed by aldehyde dehydrogenase (NAD+): A6J80_12780, A6J80_10045.
  (S)-1-Pyrroline-5-carboxylate <=> L-Proline. L-Proline + NAD+ <=> (S)-1-Pyrroline-5-carboxylate + NADH + H+ (R01248, EC 1.5.1.2). Catalysed by pyrroline-5-carboxylate reductase: A6J80_06220, A6J80_09285.
  Octopine => L-Arginine. Octopine + H2O + Acceptor <=> L-Arginine + Pyruvate + Reduced acceptor (R12707). Catalysed by octopine oxidase subunit A: A6J80_16500; octopine oxidase subunit B: A6J80_16490.
  4-Aminobutyraldehyde => 4-Aminobutanoate. 4-Aminobutyraldehyde + NADP+ + H2O <=> 4-Aminobutanoate + NADPH + H+ (R01986, EC 1.2.1.3). Catalysed by aldehyde dehydrogenase (NAD+): A6J80_12780, A6J80_10045.
  4-Aminobutyraldehyde => 4-Aminobutanoate. 4-Aminobutyraldehyde + NAD+ + H2O <=> 4-Aminobutanoate + NADH + H+ (R02549, EC 1.2.1.3). Catalysed by aldehyde dehydrogenase (NAD+): A6J80_12780, A6J80_10045.
  Putrescine => 4-Aminobutyraldehyde. Putrescine + Pyruvate <=> 4-Aminobutyraldehyde + L-Alanine (R08714, EC 2.6.1.113). Catalysed by putrescine---pyruvate transaminase: A6J80_12635.
  Carboxyspermidine => Spermidine. Carboxyspermidine <=> Spermidine + CO2 (R09081, EC 4.1.1.96). Catalysed by carboxynorspermidine decarboxylase: nspC (A6J80_13685).
  Creatine => Urea + Sarcosine. Creatine + H2O <=> Sarcosine + Urea (R01566, EC 3.5.3.3). Catalysed by creatinase: A6J80_03015.
  N-Methylhydantoin <=> N-Carbamoylsarcosine. ATP + N-Methylhydantoin + 2 H2O <=> ADP + Orthophosphate + N-Carbamoylsarcosine (R03187, EC 3.5.2.14). Catalysed by N-methylhydantoinase A: A6J80_02070; N-methylhydantoinase B: A6J80_02065, A6J80_20860, A6J80_03040.
  L-Glutamate 5-semialdehyde => L-Glutamate. L-Glutamate 5-semialdehyde + NAD+ + H2O <=> L-Glutamate + NADH + H+ (R00245, EC 1.2.1.88). Catalysed by RHH-type transcriptional regulator, proline utilization regulon repressor / proline dehydrogenase / delta 1-pyrroline-5-carboxylate dehydrogenase: A6J80_19430.
  (S)-1-Pyrroline-5-carboxylate => L-Glutamate. (S)-1-Pyrroline-5-carboxylate + NAD+ + 2 H2O <=> L-Glutamate + NADH + H+ (R00707, EC 1.2.1.88). Catalysed by RHH-type transcriptional regulator, proline utilization regulon repressor / proline dehydrogenase / delta 1-pyrroline-5-carboxylate dehydrogenase: A6J80_19430.
  L-1-Pyrroline-3-hydroxy-5-carboxylate => Hydroxyproline. Hydroxyproline + NAD+ <=> L-1-Pyrroline-3-hydroxy-5-carboxylate + NADH + H+ (R03291, EC 1.5.1.2). Catalysed by pyrroline-5-carboxylate reductase: A6J80_06220, A6J80_09285.
  L-1-Pyrroline-3-hydroxy-5-carboxylate => Hydroxyproline. Hydroxyproline + NADP+ <=> L-1-Pyrroline-3-hydroxy-5-carboxylate + NADPH + H+ (R03293, EC 1.5.1.2). Catalysed by pyrroline-5-carboxylate reductase: A6J80_06220, A6J80_09285.
  L-4-Hydroxyglutamate semialdehyde => L-erythro-4-Hydroxyglutamate. L-erythro-4-Hydroxyglutamate + NADH + H+ <=> L-4-Hydroxyglutamate semialdehyde + NAD+ + H2O (R05051, EC 1.2.1.88). Catalysed by RHH-type transcriptional regulator, proline utilization regulon repressor / proline dehydrogenase / delta 1-pyrroline-5-carboxylate dehydrogenase: A6J80_19430.
  L-erythro-4-Hydroxyglutamate => (4R)-4-Hydroxy-2-oxoglutarate. L-erythro-4-Hydroxyglutamate + 2-Oxoglutarate <=> (4R)-4-Hydroxy-2-oxoglutarate + L-Glutamate (R05052, EC 2.6.1.1). Catalysed by aspartate aminotransferase: A6J80_16010; aspartate aminotransferase: A6J80_12475.
  L-erythro-4-Hydroxyglutamate => (4R)-4-Hydroxy-2-oxoglutarate. D-Aspartate + (4R)-4-Hydroxy-2-oxoglutarate <=> Oxaloacetate + L-erythro-4-Hydroxyglutamate (R05053, EC 2.6.1.21). Catalysed by D-alanine transaminase: A6J80_19725, A6J80_07840.
  L-1-Pyrroline-3-hydroxy-5-carboxylate => L-erythro-4-Hydroxyglutamate. L-1-Pyrroline-3-hydroxy-5-carboxylate + NAD+ + 2 H2O <=> L-erythro-4-Hydroxyglutamate + NADH + H+ (R04444, EC 1.2.1.88). Catalysed by RHH-type transcriptional regulator, proline utilization regulon repressor / proline dehydrogenase / delta 1-pyrroline-5-carboxylate dehydrogenase: A6J80_19430.
  L-1-Pyrroline-3-hydroxy-5-carboxylate => L-erythro-4-Hydroxyglutamate. L-1-Pyrroline-3-hydroxy-5-carboxylate + NADP+ + 2 H2O <=> L-erythro-4-Hydroxyglutamate + NADPH + H+ (R04445, EC 1.2.1.88). Catalysed by RHH-type transcriptional regulator, proline utilization regulon repressor / proline dehydrogenase / delta 1-pyrroline-5-carboxylate dehydrogenase: A6J80_19430.
  L-Proline <=> D-Proline (R01255, EC 5.1.1.4). Catalysed by proline racemase: A6J80_19385.
  L-Ornithine <=> L-Proline. L-Ornithine <=> L-Proline + Ammonia (R00671, EC 4.3.1.12). Catalysed by ornithine cyclodeaminase: A6J80_16535.
  Peptide => L-Proline. Peptide + H2O <=> L-Proline + Peptide (R00135, EC 3.4.11.5). Catalysed by proline iminopeptidase: pip (A6J80_11580).
  Carboxynorspermidine => Norspermidine. Carboxynorspermidine <=> Norspermidine + CO2 (R09082, EC 4.1.1.96). Catalysed by carboxynorspermidine decarboxylase: nspC.

Modules complete in this genome:
  Polyamine biosynthesis, arginine => ornithine => putrescine (M00134)
  Proline biosynthesis, glutamate => proline (M00015)
  Proline degradation, proline => glutamate (M00970)
